Glutathione biosynthesis in Rhodoferax fermentans

Class: Sulfur metabolism. Proteins placed by automatic annotation (unreviewed entries).

Sub-pathway: glutathione from L-cysteine and L-glutamate
Step 1 of 2: glutamate--cysteine ligase (EC 6.3.2.2). Genes: gshA (RF819_11845, A0A1T1ATA9)
  L-cysteine + L-glutamate + ATP = gamma-L-glutamyl-L-cysteine + ADP + phosphate + H(+) [RHEA:13285]
Step 2 of 2: glutathione synthase (EC 6.3.2.3). Genes: gshB (RF819_08550, A0A1T1AY14)
  gamma-L-glutamyl-L-cysteine + glycine + ATP = glutathione + ADP + phosphate + H(+) [RHEA:13557]
